Cationic antimicrobial peptide (CAMP) resistance - Pseudoduganella plicata
KEGG pathway mpli01503
Organism: Pseudoduganella plicata (Prokaryotes > Bacteria > Betaproteobacteria > Pseudoduganella)
Derived from the reference map by orthology, which does not show that the pathway is active here.
Class: Human Diseases > Drug resistance: antimicrobial

[Interactions and regulation (reference wiring, genes placed by orthology)]
* E1742_02620 [prtC]/E1742_11080 [prtC]/E1742_14995 [prtC] inhibits LL-37.
* E1742_00950 [acrA] group (E1742_00950 [acrA], E1742_08640 [acrA], E1742_09625 [acrA], E1742_11740 [acrA], E1742_24040 [acrA]) binds E1742_00955 [acrB]/E1742_08635 [acrB]/E1742_09630 [acrB].
* The complex of E1742_00950 [acrA] group + E1742_00955 [acrB]/E1742_08635 [acrB]/E1742_09630 [acrB] binds E1742_13835 [tolC].
* lpxA activates KDO2-lipid A.

[Genes]
* E1742_16765: response regulator transcription factor [K07660]
* E1742_19840: phosphoethanolamine--lipid A transferase [K03760; EC 2.7.8.43]
* E1742_02620: DUF4214 domain-containing protein [K01406; EC 3.4.24.40]
* E1742_11080: DUF4214 domain-containing protein [K01406; EC 3.4.24.40]
* E1742_14995: DUF4214 domain-containing protein [K01406; EC 3.4.24.40]
* E1742_11815: N-acetylmuramoyl-L-alanine amidase [K01448; EC 3.5.1.28]
* E1742_06605: DegQ family serine endoprotease [K04771; EC 3.4.21.107]
* E1742_07525: serine protease [K04771; EC 3.4.21.107]
* E1742_09345: DegQ family serine endoprotease [K04771; EC 3.4.21.107]
* E1742_14035: thiol:disulfide interchange protein DsbA/DsbL [K03673; EC 1.8.4.15]
* E1742_20140: thiol:disulfide interchange protein DsbA/DsbL [K03673; EC 1.8.4.15]
* E1742_23070: thiol:disulfide interchange protein DsbA/DsbL [K03673; EC 1.8.4.15]
* E1742_26010: peptidyl-prolyl cis-trans isomerase [K03767; EC 5.2.1.8]
* E1742_00950: efflux RND transporter periplasmic adaptor subunit [K03585]
* E1742_08640: efflux RND transporter periplasmic adaptor subunit [K03585]
* E1742_09625: efflux RND transporter periplasmic adaptor subunit [K03585]
* E1742_11740: efflux RND transporter periplasmic adaptor subunit [K03585]
* E1742_24040: efflux RND transporter periplasmic adaptor subunit [K03585]
* E1742_00955: multidrug efflux RND transporter permease subunit [K18138]
* E1742_08635: efflux RND transporter permease subunit [K18138]
* E1742_09630: efflux RND transporter permease subunit [K18138]
* E1742_13835: channel protein TolC [K12340]
* lpxA (E1742_04835): acyl-ACP--UDP-N-acetylglucosamine O-acyltransferase [K00677; EC 2.3.1.129]
* E1742_21220: hypothetical protein [K03367; EC 6.1.1.13]
